Pyrimidine metabolism in Listeria monocytogenes EGD e
Subsystem of EMBL GEMs Listeria monocytogenes EGD e, a genome-scale metabolic model of Listeria monocytogenes EGD e. It holds 4 reactions and 3 genes.
The model file names no subsystems; reactions are grouped by the subsystem or pathway that their identifiers have in BiGG, VMH, KEGG or MetaCyc, so a group may be only a fragment of its pathway.

1. DCMP deaminase, EC 3.5.4.12
   DCMP + H+ + H2O ⇌ DUMP + Ammonium  (cytosol)
   Genes: NP_465008.1

2. Pyrimidine-nucleoside phosphorylase (cytosine), EC 2.4.2.2
   Cytosine + Alpha-D-Ribose 1-phosphate → Cytidine + Phosphate  (cytosol)
   Genes: NP_465517.1

3. ITP:cytidine 5'-phosphotransferase, EC 2.7.1.48
   Cytidine + ITP → CMP + H+ + IDP  (cytosol)
   Genes: NP_465022.1

4. Uridine kinase (ITP:Uridine), EC 2.7.1.48
   ITP + Uridine → H+ + IDP + UMP  (cytosol)
   Genes: NP_465022.1